Organism: Salegentibacter salinarum. Proteins placed by automatic annotation (unreviewed entries).

Sub-pathway: chorismate from D-erythrose 4-phosphate and phosphoenolpyruvate
Step 3 of 7: 3-dehydroquinate dehydratase (EC 4.2.1.10). Genes: aroQ (APR41_16495, A0A2N0TWS9)
  3-dehydroquinate = 3-dehydroshikimate + H2O [RHEA:21096]
Step 5 of 7: shikimate kinase (EC 2.7.1.71). Genes: aroK (APR41_18525, A0A2N0TST4)
  shikimate + ATP = 3-phosphoshikimate + ADP + H(+) [RHEA:13121]
Step 6 of 7: 3-phosphoshikimate 1-carboxyvinyltransferase (EC 2.5.1.19). Genes: aroA (APR41_10885, A0A2N0TM24)
  3-phosphoshikimate + phosphoenolpyruvate = 5-O-(1-carboxyvinyl)-3-phosphoshikimate + phosphate [RHEA:21256]
Step 7 of 7: chorismate synthase (EC 4.2.3.5). Genes: aroC (APR41_07235, A0A2N0TR56)
  5-O-(1-carboxyvinyl)-3-phosphoshikimate = chorismate + phosphate [RHEA:21020]

Pathway: chorismate biosynthesis (metabolic intermediate biosynthesis) in Salegentibacter salinarum.
